Lipoprotein biosynthesis (N-acyl transfer) in Rhizobium vallis

Class: Protein modification. Proteins placed by automatic annotation (unreviewed entries).

Member: apolipoprotein N-acyltransferase (EC 2.3.1.269). Genes: lnt (EFQ99_04505, A0A3S0QZG7)
  N-terminal S-1,2-diacyl-sn-glyceryl-L-cysteinyl-[lipoprotein] + a glycerophospholipid = N-acyl-S-1,2-diacyl-sn-glyceryl-L-cysteinyl-[lipoprotein] + a 2-acyl-sn-glycero-3-phospholipid + H(+) [RHEA:48228]
